One subsystem of EMBL GEMs Croceicoccus naphthovorans PQ 2, a genome-scale metabolic model of Croceicoccus naphthovorans PQ 2: 120 reactions and 43 genes.
The model file names no subsystems; reactions are grouped by the subsystem or pathway that their identifiers have in BiGG, VMH, KEGG or MetaCyc, so a group may be only a fragment of its pathway.

- Acetoacetyl-ACP + H+ + NADPH ⇌ (3R)-3-Hydroxyacyl-[acyl-carrier protein] + NADP+ in the cytosol. 3-oxoacyl-[acyl-carrier-protein] reductase (n-C4:0) (EC 1.1.1.100), encoded by WP_047819534.1 or WP_047820163.1 or WP_047822689.1 or WP_047823971.1.
- (3R)-3-Hydroxyacyl-[acyl-carrier protein] → But-2-enoyl-[acyl-carrier protein] + H2O in the cytosol. 3-hydroxyacyl-[acyl-carrier-protein] dehydratase (n-C4:0) (EC 4.2.1.58), encoded by WP_047821375.1.
- But-2-enoyl-[acyl-carrier protein] + H+ + NADH → Butyryl-ACP (n-C4:0ACP) + NAD+ in the cytosol. Enoyl-[acyl-carrier-protein] reductase (NADH) (n-C4:0) (EC 2.3.1.-), encoded by WP_047822484.1 or WP_047823108.1.
- Butyryl-ACP (n-C4:0ACP) + H+ + Malonyl-[acyl-carrier protein] → 3-Oxohexanoyl-[acyl-carrier protein] + Acyl carrier protein + CO2 in the cytosol. 3-oxoacyl-[acyl-carrier-protein] synthase (n-C6:0) (EC 2.3.1.86), encoded by WP_047820798.1 or WP_047823905.1.
- 3-Oxohexanoyl-[acyl-carrier protein] + H+ + NADPH ⇌ (R)-3-Hydroxyhexanoyl-[acyl-carrier protein] + NADP+ in the cytosol. 3-oxoacyl-[acyl-carrier-protein] reductase (n-C6:0) (EC 2.3.1.86), encoded by WP_047819534.1 or WP_047820163.1 or WP_047822689.1 or WP_047823971.1.
- (R)-3-Hydroxyhexanoyl-[acyl-carrier protein] → H2O + Trans-Hex-2-enoyl-[acyl-carrier protein] in the cytosol. 3-hydroxyacyl-[acyl-carrier-protein] dehydratase (n-C6:0) (EC 4.2.1.59), encoded by WP_047821375.1.
- H+ + NADH + Trans-Hex-2-enoyl-[acyl-carrier protein] → Hexanoyl-ACP (n-C6:0ACP) + NAD+ in the cytosol. Enoyl-[acyl-carrier-protein] reductase (NADH) (n-C6:0) (EC 2.3.1.-), encoded by WP_047822484.1 or WP_047823108.1.
- H+ + Hexanoyl-ACP (n-C6:0ACP) + Malonyl-[acyl-carrier protein] → 3-Oxooctanoyl-[acyl-carrier protein] + Acyl carrier protein + CO2 in the cytosol. 3-oxoacyl-[acyl-carrier-protein] synthase (n-C8:0) (EC 2.3.1.86), encoded by WP_047820798.1 or WP_047823905.1.
- 3-Oxooctanoyl-[acyl-carrier protein] + H+ + NADPH ⇌ (R)-3-Hydroxyoctanoyl-[acyl-carrier protein] + NADP+ in the cytosol. 3-oxoacyl-[acyl-carrier-protein] reductase (n-C8:0) (EC 2.3.1.86), encoded by WP_047819534.1 or WP_047820163.1 or WP_047822689.1 or WP_047823971.1.
- (R)-3-Hydroxyoctanoyl-[acyl-carrier protein] → H2O + Trans-Oct-2-enoyl-[acyl-carrier protein] in the cytosol. 3-hydroxyacyl-[acyl-carrier-protein] dehydratase (n-C8:0) (EC 4.2.1.59), encoded by WP_047821375.1.
- H+ + NADH + Trans-Oct-2-enoyl-[acyl-carrier protein] → NAD+ + Octanoyl-ACP (n-C8:0ACP) in the cytosol. Enoyl-[acyl-carrier-protein] reductase (NADH) (n-C8:0) (EC 2.3.1.-), encoded by WP_047822484.1 or WP_047823108.1.
- H+ + Malonyl-[acyl-carrier protein] + Octanoyl-ACP (n-C8:0ACP) → 3-Oxodecanoyl-[acyl-carrier protein] + Acyl carrier protein + CO2 in the cytosol. 3-oxoacyl-[acyl-carrier-protein] synthase (n-C10:0) (EC 2.3.1.86), encoded by WP_047820798.1 or WP_047823905.1.
- 3-Oxodecanoyl-[acyl-carrier protein] + H+ + NADPH ⇌ (R)-3-Hydroxydecanoyl-[acyl-carrier protein] + NADP+ in the cytosol. 3-oxoacyl-[acyl-carrier-protein] reductase (n-C10:0) (EC 2.3.1.86), encoded by WP_047819534.1 or WP_047820163.1 or WP_047822689.1 or WP_047823971.1.
- (R)-3-Hydroxydecanoyl-[acyl-carrier protein] → H2O + Trans-Dec-2-enoyl-[acyl-carrier protein] in the cytosol. 3-hydroxyacyl-[acyl-carrier-protein] dehydratase (n-C10:0) (EC 4.2.1.59), encoded by WP_047821375.1.
- H+ + NADH + Trans-Dec-2-enoyl-[acyl-carrier protein] → Decanoyl-ACP (n-C10:0ACP) + NAD+ in the cytosol. Enoyl-[acyl-carrier-protein] reductase (NADH) (n-C10:0) (EC 2.3.1.-), encoded by WP_047822484.1 or WP_047823108.1.
- Decanoyl-ACP (n-C10:0ACP) + H+ + Malonyl-[acyl-carrier protein] → 3-Oxododecanoyl-[acyl-carrier protein] + Acyl carrier protein + CO2 in the cytosol. 3-oxoacyl-[acyl-carrier-protein] synthase (n-C12:0) (EC 2.3.1.86), encoded by WP_047820798.1 or WP_047823905.1.
- 3-Oxododecanoyl-[acyl-carrier protein] + H+ + NADPH ⇌ (R)-3-Hydroxydodecanoyl-[acyl-carrier protein] + NADP+ in the cytosol. 3-oxoacyl-[acyl-carrier-protein] reductase (n-C12:0) (EC 2.3.1.86), encoded by WP_047819534.1 or WP_047820163.1 or WP_047822689.1 or WP_047823971.1.
- (R)-3-Hydroxydodecanoyl-[acyl-carrier protein] → H2O + Trans-Dodec-2-enoyl-[acyl-carrier protein] in the cytosol. 3-hydroxyacyl-[acyl-carrier-protein] dehydratase (n-C12:0) (EC 4.2.1.59), encoded by WP_047821375.1.
- H+ + NADH + Trans-Dodec-2-enoyl-[acyl-carrier protein] → Dodecanoyl-ACP (n-C12:0ACP) + NAD+ in the cytosol. Enoyl-[acyl-carrier-protein] reductase (NADH) (n-C12:0) (EC 2.3.1.-), encoded by WP_047822484.1 or WP_047823108.1.
- Dodecanoyl-ACP (n-C12:0ACP) + H+ + Malonyl-[acyl-carrier protein] → 3-Oxotetradecanoyl-[acyl-carrier protein] + Acyl carrier protein + CO2 in the cytosol. 3-oxoacyl-[acyl-carrier-protein] synthase (n-C14:0) (EC 2.3.1.86), encoded by WP_047820798.1 or WP_047823905.1.
- 3-Oxotetradecanoyl-[acyl-carrier protein] + H+ + NADPH ⇌ (R)-3-Hydroxytetradecanoyl-[acyl-carrier protein] + NADP+ in the cytosol. 3-oxoacyl-[acyl-carrier-protein] reductase (n-C14:0) (EC 2.3.1.86), encoded by WP_047819534.1 or WP_047820163.1 or WP_047822689.1 or WP_047823971.1.
- (R)-3-Hydroxytetradecanoyl-[acyl-carrier protein] → H2O + Trans-Tetradec-2-enoyl-[acyl-carrier protein] in the cytosol. 3-hydroxyacyl-[acyl-carrier-protein] dehydratase (n-C14:0) (EC 4.2.1.59), encoded by WP_047821375.1.
- H+ + NADH + Trans-Tetradec-2-enoyl-[acyl-carrier protein] → Myristoyl-ACP (n-C14:0ACP) + NAD+ in the cytosol. Enoyl-[acyl-carrier-protein] reductase (NADH) (n-C14:0) (EC 2.3.1.-), encoded by WP_047822484.1 or WP_047823108.1.
- H+ + Malonyl-[acyl-carrier protein] + Myristoyl-ACP (n-C14:0ACP) → 3-Oxohexadecanoyl-[acyl-carrier protein] + Acyl carrier protein + CO2 in the cytosol. 3-oxoacyl-[acyl-carrier-protein] synthase (n-C16:0) (EC 2.3.1.86), encoded by WP_047820798.1 or WP_047823905.1.
- 3-Oxohexadecanoyl-[acyl-carrier protein] + H+ + NADPH ⇌ R-3-hydroxypalmitoyl-[acyl-carrier protein] + NADP+ in the cytosol. 3-oxoacyl-[acyl-carrier-protein] reductase (n-C16:0) (EC 2.3.1.86), encoded by WP_047819534.1 or WP_047820163.1 or WP_047822689.1 or WP_047823971.1.
- R-3-hydroxypalmitoyl-[acyl-carrier protein] → H2O + Trans-Hexadec-2-enoyl-[acyl-carrier protein] in the cytosol. 3-hydroxyacyl-[acyl-carrier-protein] dehydratase (n-C16:0) (EC 4.2.1.59), encoded by WP_047821375.1.
- H+ + NADH + Trans-Hexadec-2-enoyl-[acyl-carrier protein] → NAD+ + Palmitoyl-ACP (n-C16:0ACP) in the cytosol. Enoyl-[acyl-carrier-protein] reductase (NADH) (n-C16:0) (EC 1.3.1.9), encoded by WP_047822484.1 or WP_047823108.1.
- H+ + Malonyl-[acyl-carrier protein] + Palmitoyl-ACP (n-C16:0ACP) → 3-Oxooctadecanoyl-[acyl-carrier protein] + Acyl carrier protein + CO2 in the cytosol. 3-oxoacyl-[acyl-carrier-protein] synthase (n-C18:0) (EC 2.3.1.41), encoded by WP_047820798.1 or WP_047823905.1.
- 3-Oxooctadecanoyl-[acyl-carrier protein] + H+ + NADPH ⇌ (R)-3-Hydroxyoctadecanoyl-[acyl-carrier protein] + NADP+ in the cytosol. 3-oxoacyl-[acyl-carrier-protein] reductase (n-C18:0) (EC 1.1.1.100), encoded by WP_047819534.1 or WP_047820163.1 or WP_047822689.1 or WP_047823971.1.
- (R)-3-Hydroxyoctadecanoyl-[acyl-carrier protein] → H2O + Trans-octadec-2-enoyl-[acyl-carrier protein] in the cytosol. 3-hydroxyacyl-[acyl-carrier-protein] dehydratase (n-C18:0) (EC 4.2.1.61), encoded by WP_047821375.1.
- H+ + NADH + Trans-octadec-2-enoyl-[acyl-carrier protein] → NAD+ + Octadecanoyl-ACP (n-C18:0ACP) in the cytosol. Enoyl-[acyl-carrier-protein] reductase (NADH) (n-C18:0) (EC 1.3.1.9), encoded by WP_047822484.1 or WP_047823108.1.
- H+ + NADPH + Trans-octadec-2-enoyl-[acyl-carrier protein] → NADP+ + Octadecanoyl-ACP (n-C18:0ACP) in the cytosol. Enoyl-[acyl-carrier-protein] reductase (NADPH) (n-C18:0) (EC 1.3.1.10), encoded by WP_047822484.1.
- Acyl carrier protein + ATP + Tetradecanoate (n-C14:0) → AMP + Myristoyl-ACP (n-C14:0ACP) + Diphosphate in the cytosol. Acyl-[acyl-carrier-protein] synthetase (n-C14:0) (EC 6.2.1.20), encoded by WP_047820376.1 or WP_053059262.1 or (WP_047821044.1 and WP_053059262.1).
- Acyl carrier protein + ATP + Tetradecenoate (n-C14:1) → AMP + Diphosphate + Cis-tetradec-7-enoyl-[acyl-carrier protein] (n-C14:1) in the cytosol. Acyl-[acyl-carrier-protein] synthetase  (n-C14:1) (EC 6.2.1.20), encoded by WP_047820376.1 or WP_053059262.1 or (WP_047821044.1 and WP_053059262.1).
- H+ + Malonyl-[acyl-carrier protein] + Cis-tetradec-7-enoyl-[acyl-carrier protein] (n-C14:1) → 3-oxo-cis-palm-9-eoyl-[acyl-carrier protein] + Acyl carrier protein + CO2 in the cytosol. 3-oxoacyl-[acyl-carrier-protein] synthase (n-C16:1) (EC 2.3.1.41), encoded by WP_047820798.1 or WP_047823905.1.
- 3-oxo-cis-palm-9-eoyl-[acyl-carrier protein] + H+ + NADPH → (R)-3-hydroxy-cis-palm-9-eoyl-[acyl-carrier protein] + NADP+ in the cytosol. 3-oxoacyl-[acyl-carrier-protein] reductase (n-C16:1) (EC 1.1.1.100), encoded by WP_047819534.1 or WP_047820163.1 or WP_047822689.1 or WP_047823971.1.
- (R)-3-hydroxy-cis-palm-9-eoyl-[acyl-carrier protein] → H2O + Trans-3-cis-9-palmitoleoyl-[acyl-carrier protein] in the cytosol. 3-hydroxyacyl-[acyl-carrier-protein] dehydratase (n-C16:1) (EC 4.2.1.61), encoded by WP_047821375.1.
- H+ + NADH + Trans-3-cis-9-palmitoleoyl-[acyl-carrier protein] → Cis-hexadec-9-enoyl-[acyl-carrier protein] (n-C16:1) + NAD+ in the cytosol. Enoyl-[acyl-carrier-protein] reductase (NADH) (n-C16:1) (EC 1.3.1.9), encoded by WP_047822484.1 or WP_047823108.1.
- H+ + Cis-hexadec-9-enoyl-[acyl-carrier protein] (n-C16:1) + Malonyl-[acyl-carrier protein] → 3-oxo-cis-vacc-11-enoyl-[acyl-carrier protein] + Acyl carrier protein + CO2 in the cytosol. 3-oxoacyl-[acyl-carrier-protein] synthase (n-C18:1) (EC 2.3.1.179), encoded by WP_047820798.1 or WP_047823905.1.
- 3-oxo-cis-vacc-11-enoyl-[acyl-carrier protein] + H+ + NADPH → (R)-3-hydroxy-cis-vacc-11-enoyl-[acyl-carrier protein] + NADP+ in the cytosol. 3-oxoacyl-[acyl-carrier-protein] reductase (n-C18:1) (EC 1.1.1.100), encoded by WP_047819534.1 or WP_047820163.1 or WP_047822689.1 or WP_047823971.1.
- (R)-3-hydroxy-cis-vacc-11-enoyl-[acyl-carrier protein] → H2O + Trans-3-cis-11-vacceoyl-[acyl-carrier protein] in the cytosol. 3-hydroxyacyl-[acyl-carrier-protein] dehydratase (n-C18:1) (EC 4.2.1.61), encoded by WP_047821375.1.
- H+ + NADH + Trans-3-cis-11-vacceoyl-[acyl-carrier protein] → NAD+ + Cis-octadec-11-enoyl-[acyl-carrier protein] (n-C18:1) in the cytosol. Enoyl-[acyl-carrier-protein] reductase (NADH) (n-C18:1) (EC 1.3.1.9), encoded by WP_047822484.1 or WP_047823108.1.
- H+ + NADPH + Trans-3-cis-11-vacceoyl-[acyl-carrier protein] → NADP+ + Cis-octadec-11-enoyl-[acyl-carrier protein] (n-C18:1) in the cytosol. Enoyl-[acyl-carrier-protein] reductase (NADPH) (n-C18:1) (EC 1.3.1.10), encoded by WP_047822484.1.
- Acyl carrier protein + ATP + Hexadecanoate (n-C16:0) → AMP + Palmitoyl-ACP (n-C16:0ACP) + Diphosphate in the cytosol. Acyl-[acyl-carrier-protein] synthetase  (n-C16:0) (EC 6.2.1.20), encoded by WP_047820376.1 or WP_053059262.1 or (WP_047821044.1 and WP_053059262.1).
- Acyl carrier protein + ATP + Hexadecenoate (n-C16:1) → AMP + Cis-hexadec-9-enoyl-[acyl-carrier protein] (n-C16:1) + Diphosphate in the cytosol. Acyl-[acyl-carrier-protein] synthetase  (n-C16:1), encoded by WP_047820376.1 or WP_053059262.1 or (WP_047821044.1 and WP_053059262.1).
- Acyl carrier protein + ATP + Octadecenoate (n-C18:1) → AMP + Cis-octadec-11-enoyl-[acyl-carrier protein] (n-C18:1) + Diphosphate in the cytosol. Acyl-[acyl-carrier-protein] synthetase  (n-C18:1), encoded by WP_047820376.1 or WP_053059262.1 or (WP_047821044.1 and WP_053059262.1).
- Acyl carrier protein + ATP + Octadecanoate (n-C18:0) → AMP + Octadecanoyl-ACP (n-C18:0ACP) + Diphosphate in the cytosol. Acyl-[acyl-carrier-protein] synthetase  (n-C18:0) (EC 6.2.1.20), encoded by WP_047820376.1 or (WP_047821044.1 and WP_053059262.1).
- Acyl carrier protein + ATP + Dodecanoate (n-C12:0) → AMP + Dodecanoyl-ACP (n-C12:0ACP) + Diphosphate in the cytosol. Acyl-[acyl-carrier-protein] synthetase  (n-C12:0) (EC 6.2.1.), encoded by WP_047820376.1 or (WP_047821044.1 and WP_053059262.1).
- Acyl carrier protein + ATP + Decanoate (n-C10:0) → AMP + Decanoyl-ACP (n-C10:0ACP) + Diphosphate in the cytosol. Acyl-[acyl-carrier-protein] synthetase  (n-C10:0) (EC 6.2.1.20), encoded by WP_047820376.1 or (WP_047821044.1 and WP_053059262.1).
- Acyl carrier protein + ATP + Octanoate (n-C8:0) → AMP + Octanoyl-ACP (n-C8:0ACP) + Diphosphate in the cytosol. Acyl-[acyl-carrier-protein] synthetase  (n-C8:0) (EC 6.2.1.), encoded by WP_047820376.1 or (WP_047821044.1 and WP_053059262.1).
- H+ + NADPH + Trans-3-cis-9-palmitoleoyl-[acyl-carrier protein] → Cis-hexadec-9-enoyl-[acyl-carrier protein] (n-C16:1) + NADP+ in the cytosol. Enoyl-[acyl-carrier-protein] reductase (NADPH) (n-C16:1) (EC 1.3.1.10), encoded by WP_047822484.1.
- H+ + NADPH + Trans-Hexadec-2-enoyl-[acyl-carrier protein] → NADP+ + Palmitoyl-ACP (n-C16:0ACP) in the cytosol. Enoyl-[acyl-carrier-protein] reductase (NADPH) (n-C16:0) (EC 1.3.1.10), encoded by WP_047822484.1.
- H+ + NADPH + Trans-Tetradec-2-enoyl-[acyl-carrier protein] → Myristoyl-ACP (n-C14:0ACP) + NADP+ in the cytosol. Enoyl-[acyl-carrier-protein] reductase (NADPH) (n-C14:0) (EC 2.3.1.86), encoded by WP_047822484.1.
- H+ + NADPH + Trans-Dodec-2-enoyl-[acyl-carrier protein] → Dodecanoyl-ACP (n-C12:0ACP) + NADP+ in the cytosol. Enoyl-[acyl-carrier-protein] reductase (NADPH) (n-C12:0) (EC 2.3.1.86), encoded by WP_047822484.1.
- H+ + NADPH + Trans-Dec-2-enoyl-[acyl-carrier protein] → Decanoyl-ACP (n-C10:0ACP) + NADP+ in the cytosol. Enoyl-[acyl-carrier-protein] reductase (NADPH) (n-C10:0) (EC 2.3.1.86), encoded by WP_047822484.1.
- Trans-Dec-2-enoyl-[acyl-carrier protein] ⇌ Cis-dec-3-enoyl-[acyl-carrier protein] (n-C10:1) in the cytosol. Trans-2-decenoyl-ACP isomerase, encoded by WP_047821375.1.
- Cis-dec-3-enoyl-[acyl-carrier protein] (n-C10:1) + H+ + Malonyl-[acyl-carrier protein] → 3-oxo-cis-dodec-5-enoyl-[acyl-carrier protein] + Acyl carrier protein + CO2 in the cytosol. 3-oxoacyl-[acyl-carrier-protein] synthase (n-C12:1) (EC 2.3.1.41), encoded by WP_047820798.1 or WP_047823905.1.
- 3-oxo-cis-dodec-5-enoyl-[acyl-carrier protein] + H+ + NADPH → (R)-3-hydroxy-cis-dodec-5-enoyl-[acyl-carrier protein] + NADP+ in the cytosol. 3-oxoacyl-[acyl-carrier-protein] reductase (n-C12:1) (EC 1.1.1.100), encoded by WP_047819534.1 or WP_047820163.1 or WP_047822689.1 or WP_047823971.1.
- (R)-3-hydroxy-cis-dodec-5-enoyl-[acyl-carrier protein] → H2O + Trans-3-cis-5-dodecenoyl-[acyl-carrier protein] in the cytosol. 3-hydroxyacyl-[acyl-carrier-protein] dehydratase (n-C12:1) (EC 4.2.1.61), encoded by WP_047821375.1.
- H+ + NADH + Trans-3-cis-5-dodecenoyl-[acyl-carrier protein] → Cis-dodec-5-enoyl-[acyl-carrier protein] (n-C12:1) + NAD+ in the cytosol. Enoyl-[acyl-carrier-protein] reductase (NADH) (n-C12:1) (EC 1.3.1.9), encoded by WP_047822484.1 or WP_047823108.1.
- Cis-dodec-5-enoyl-[acyl-carrier protein] (n-C12:1) + H+ + Malonyl-[acyl-carrier protein] → 3-oxo-cis-myristol-7-eoyl-[acyl-carrier protein] + Acyl carrier protein + CO2 in the cytosol. 3-oxoacyl-[acyl-carrier-protein] synthase (n-C14:1) (EC 2.3.1.41), encoded by WP_047820798.1 or WP_047823905.1.
- 3-oxo-cis-myristol-7-eoyl-[acyl-carrier protein] + H+ + NADPH → (R)-3-hydroxy-cis-myristol-7-eoyl-[acyl-carrier protein] + NADP+ in the cytosol. 3-oxoacyl-[acyl-carrier-protein] reductase (n-C14:1) (EC 1.1.1.100), encoded by WP_047819534.1 or WP_047820163.1 or WP_047822689.1 or WP_047823971.1.
- (R)-3-hydroxy-cis-myristol-7-eoyl-[acyl-carrier protein] → H2O + Trans-3-cis-7-myristoleoyl-[acyl-carrier protein] in the cytosol. 3-hydroxyacyl-[acyl-carrier-protein] dehydratase (n-C14:1) (EC 4.2.1.61), encoded by WP_047821375.1.
- H+ + NADH + Trans-3-cis-7-myristoleoyl-[acyl-carrier protein] → NAD+ + Cis-tetradec-7-enoyl-[acyl-carrier protein] (n-C14:1) in the cytosol. Enoyl-[acyl-carrier-protein] reductase (NADH) (n-C14:1) (EC 1.3.1.9), encoded by WP_047822484.1 or WP_047823108.1.
- H+ + NADPH + Trans-3-cis-7-myristoleoyl-[acyl-carrier protein] → NADP+ + Cis-tetradec-7-enoyl-[acyl-carrier protein] (n-C14:1) in the cytosol. Enoyl-[acyl-carrier-protein] reductase (NADPH) (n-C14:1) (EC 1.3.1.10), encoded by WP_047822484.1.
- H+ + NADPH + Trans-3-cis-5-dodecenoyl-[acyl-carrier protein] → Cis-dodec-5-enoyl-[acyl-carrier protein] (n-C12:1) + NADP+ in the cytosol. Enoyl-[acyl-carrier-protein] reductase (NADPH) (n-C12:1) (EC 1.3.1.10), encoded by WP_047822484.1.
- H+ + NADPH + Trans-Oct-2-enoyl-[acyl-carrier protein] → NADP+ + Octanoyl-ACP (n-C8:0ACP) in the cytosol. Enoyl-[acyl-carrier-protein] reductase (NADPH) (n-C8:0) (EC 2.3.1.86), encoded by WP_047822484.1.
- H+ + NADPH + Trans-Hex-2-enoyl-[acyl-carrier protein] → Hexanoyl-ACP (n-C6:0ACP) + NADP+ in the cytosol. Enoyl-[acyl-carrier-protein] reductase (NADPH) (n-C6:0) (EC 2.3.1.86), encoded by WP_047822484.1.
- But-2-enoyl-[acyl-carrier protein] + H+ + NADPH → Butyryl-ACP (n-C4:0ACP) + NADP+ in the cytosol. Enoyl-[acyl-carrier-protein] reductase (NADPH) (n-C4:0) (EC 2.3.1.86), encoded by WP_047822484.1.
- 2 D-Alanine + ATP ⇌ ADP + D-Alanyl-D-alanine + H+ + Phosphate in the cytosol. D-alanine-D-alanine ligase (reversible) (EC 6.3.2.4), encoded by WP_047821696.1 or WP_082134807.1.
- D-Alanyl-D-alanine + ATP + UDP-N-acetylmuramoyl-L-alanyl-D-gamma-glutamyl-meso-2,6-diaminopimelate → ADP + H+ + Phosphate + UDP-N-acetylmuramoyl-L-alanyl-D-glutamyl-meso-2,6-diaminopimeloyl-D-alanyl-D-alanine in the cytosol. UDP-N-acetylmuramoyl-L-alanyl-D-glutamyl-meso-2,6-diaminopimeloyl-D-alanyl-D-alanine synthetase (EC 6.3.2.10), encoded by WP_082134806.1.
- Undecaprenyl phosphate + UDP-N-acetylmuramoyl-L-alanyl-D-glutamyl-meso-2,6-diaminopimeloyl-D-alanyl-D-alanine → Undecaprenyl-diphospho-N-acetylmuramoyl-L-alanyl-D-glutamyl-meso-2,6-diaminopimeloyl-D-alanyl-D-alanine + UMP in the cytosol. Phospho-N-acetylmuramoyl-pentapeptide-transferase (meso-2,6-diaminopimelate) (EC 2.7.8.13), encoded by WP_047821701.1.
- UDP-N-acetyl-D-glucosamine + Undecaprenyl-diphospho-N-acetylmuramoyl-L-alanyl-D-glutamyl-meso-2,6-diaminopimeloyl-D-alanyl-D-alanine → H+ + Undecaprenyl-diphospho-N-acetylmuramoyl-(N-acetylglucosamine)-L-ala-D-glu-meso-2,6-diaminopimeloyl-D-ala-D-ala + UDP in the cytosol. UDP-N-acetylglucosamine-N-acetylmuramyl-(pentapeptide)pyrophosphoryl-undecaprenol N-acetylglucosamine transferase (EC 2.4.1.227), encoded by WP_047821699.1.
- Decanoyl-CoA (n-C10:0CoA) + H2O → CoA + Decanoate (n-C10:0) + H+ in the cytosol. Fatty-acid-CoA thioesterase (decanoate) (EC 3.1.2.2), encoded by WP_053059050.1.
- H2O + Octanoyl-CoA (n-C8:0CoA) → CoA + H+ + Octanoate (n-C8:0) in the cytosol. Fatty-acid-CoA thioesterase (octanoate), encoded by WP_053059050.1.
- ATP [cytosol] + CoA [cytosol] + Dodecanoate (n-C12:0) [periplasm] + H+ [periplasm] → AMP [cytosol] + Dodecanoyl-CoA (n-C12:0CoA) [cytosol] + H+ [cytosol] + Diphosphate [cytosol]. Fatty-acid-CoA ligase (dodecanoate transport via vectoral Co-A coupling), encoded by WP_047820158.1 or WP_047824494.1.
- Dodecanoyl-CoA (n-C12:0CoA) + H2O → CoA + Dodecanoate (n-C12:0) + H+ in the cytosol. Fatty-acid-CoA thioesterase (dodecanoate) (EC 3.1.2.2), encoded by WP_053059050.1.
- ATP [cytosol] + CoA [cytosol] + H+ [periplasm] + Tetradecanoate (n-C14:0) [periplasm] → AMP [cytosol] + H+ [cytosol] + Diphosphate [cytosol] + Tetradecanoyl-CoA (n-C14:0CoA) [cytosol]. Fatty-acid-CoA ligase (tetradecanoate transport via vectoral Co-A coupling), encoded by WP_047820158.1 or WP_047824494.1.
- H2O + Tetradecanoyl-CoA (n-C14:0CoA) → CoA + H+ + Tetradecanoate (n-C14:0) in the cytosol. Fatty-acid-CoA thioesterase (tetradecanoate) (EC 3.1.2.2), encoded by WP_047820705.1 or WP_053059050.1.
- ATP [cytosol] + CoA [cytosol] + H+ [periplasm] + Tetradecenoate (n-C14:1) [periplasm] → AMP [cytosol] + H+ [cytosol] + Diphosphate [cytosol] + Tetradecenoyl-CoA (n-C14:1CoA) [cytosol]. Fatty-acid-CoA ligase (tetradecenoate transport via vectoral Co-A coupling), encoded by WP_047820158.1 or WP_047824494.1.
- H2O + Tetradecenoyl-CoA (n-C14:1CoA) → CoA + H+ + Tetradecenoate (n-C14:1) in the cytosol. Fatty-acid-CoA thioesterase (tetradecenoate), encoded by WP_053059050.1.
- ATP [cytosol] + CoA [cytosol] + H+ [periplasm] + Hexadecanoate (n-C16:0) [periplasm] → AMP [cytosol] + H+ [cytosol] + Palmitoyl-CoA (n-C16:0CoA) [cytosol] + Diphosphate [cytosol]. Fatty-acid-CoA ligase (hexadecanoate transport via vectoral Co-A coupling), encoded by WP_047820158.1 or WP_047824494.1.
- H2O + Palmitoyl-CoA (n-C16:0CoA) → CoA + H+ + Hexadecanoate (n-C16:0) in the cytosol. Fatty-acid-CoA thioesterase (hexadecanoate) (EC 3.1.2.22), encoded by WP_047820705.1 or WP_053059050.1.
- ATP [cytosol] + CoA [cytosol] + H+ [periplasm] + Hexadecenoate (n-C16:1) [periplasm] → AMP [cytosol] + H+ [cytosol] + Hexadecenoyl-CoA (n-C16:1CoA) [cytosol] + Diphosphate [cytosol]. Fatty-acid-CoA ligase (hexadecenoate transport via vectoral Co-A coupling), encoded by WP_047820158.1 or WP_047824494.1.
- H2O + Hexadecenoyl-CoA (n-C16:1CoA) → CoA + H+ + Hexadecenoate (n-C16:1) in the cytosol. Fatty-acid-CoA thioesterase (hexadecenoate), encoded by WP_047820705.1 or WP_053059050.1.
- ATP [cytosol] + CoA [cytosol] + H+ [periplasm] + Octadecanoate (n-C18:0) [periplasm] → AMP [cytosol] + H+ [cytosol] + Diphosphate [cytosol] + Stearoyl-CoA (n-C18:0CoA) [cytosol]. Fatty-acid-CoA ligase (octadecanoate transport via vectoral Co-A coupling), encoded by WP_047820158.1 or WP_047824494.1.
- H2O + Stearoyl-CoA (n-C18:0CoA) → CoA + H+ + Octadecanoate (n-C18:0) in the cytosol. Fatty-acid-CoA thioesterase (octadecanoate) (EC 3.1.2.2), encoded by WP_053059050.1.
- ATP [cytosol] + CoA [cytosol] + H+ [periplasm] + Octadecenoate (n-C18:1) [periplasm] → AMP [cytosol] + H+ [cytosol] + Octadecenoyl-CoA (n-C18:1CoA) [cytosol] + Diphosphate [cytosol]. Fatty-acid-CoA ligase (octadecenoate transport via vectoral Co-A coupling), encoded by WP_047820158.1 or WP_047824494.1.
- H2O + Octadecenoyl-CoA (n-C18:1CoA) → CoA + H+ + Octadecenoate (n-C18:1) in the cytosol. Fatty-acid-CoA thioesterase (octadecenoate), encoded by WP_053059050.1.
- ATP [cytosol] + CoA [cytosol] + H+ [periplasm] + Hexanoate (n-C6:0) [periplasm] → AMP [cytosol] + H+ [cytosol] + Hexanoyl-CoA (n-C6:0CoA) [cytosol] + Diphosphate [cytosol]. Fatty-acid-CoA ligase (hexanoate transport via vectoral Co-A coupling), encoded by WP_047820158.1 or WP_047824494.1.
- H2O + Hexanoyl-CoA (n-C6:0CoA) → CoA + H+ + Hexanoate (n-C6:0) in the cytosol. Fatty-acid-CoA thioesterase (hexanoate), encoded by WP_053059050.1.
- Acetyl-CoA + D-Glucosamine 1-phosphate → N-Acetyl-D-glucosamine 1-phosphate + CoA + H+ in the cytosol. Glucosamine-1-phosphate N-acetyltransferase (EC 2.3.1.157), encoded by WP_047819883.1 or WP_047820608.1.
- N-Acetyl-D-glucosamine 1-phosphate + H+ + UTP → Diphosphate + UDP-N-acetyl-D-glucosamine in the cytosol. UDP-N-acetylglucosamine diphosphorylase (EC 2.7.7.23), encoded by WP_047819883.1 or WP_047820608.1.
- Phosphoenolpyruvate + UDP-N-acetyl-D-glucosamine → Phosphate + UDP-N-acetyl-3-O-(1-carboxyvinyl)-D-glucosamine in the cytosol. UDP-N-acetylglucosamine 1-carboxyvinyltransferase (EC 2.5.1.7), encoded by WP_047822732.1.
- H+ + NADPH + UDP-N-acetyl-3-O-(1-carboxyvinyl)-D-glucosamine → NADP+ + UDP-N-acetylmuramate in the cytosol. UDP-N-acetylenolpyruvoylglucosamine reductase (EC 1.3.1.98), encoded by WP_047824108.1.
- L-Alanine + ATP + UDP-N-acetylmuramate → ADP + H+ + Phosphate + UDP-N-acetylmuramoyl-L-alanine in the cytosol. UDP-N-acetylmuramoyl-L-alanine synthetase (EC 6.3.2.8), encoded by WP_047821186.1 or WP_047821698.1.
- ATP + D-Glutamate + UDP-N-acetylmuramoyl-L-alanine → ADP + H+ + Phosphate + UDP-N-acetylmuramoyl-L-alanyl-D-glutamate in the cytosol. UDP-N-acetylmuramoyl-L-alanyl-D-glutamate synthetase (EC 6.3.2.9), encoded by WP_047824112.1.
- Meso-2,6-Diaminoheptanedioate + ATP + UDP-N-acetylmuramoyl-L-alanyl-D-glutamate → ADP + H+ + Phosphate + UDP-N-acetylmuramoyl-L-alanyl-D-gamma-glutamyl-meso-2,6-diaminopimelate in the cytosol. UDP-N-acetylmuramoyl-L-alanyl-D-glutamyl-meso-2,6-diaminopimelate synthetase (EC 6.3.2.13), encoded by WP_047821706.1.
- CTP + D-Glucose 1-phosphate + H+ ⇌ Diphosphate + CDP-glucose in the cytosol. Alpha-D-glucose cytidylyltransferase (EC 2.7.7.33), no gene assigned.
- CDP-glucose → H2O + CDP-4-dehydro-6-deoxy-D-glucose in the cytosol. CDP glucose 4 6 dehydratase (EC 4.2.1.45), no gene assigned.
- H+ + NADH + CDP-4-dehydro-6-deoxy-D-glucose → H2O + NAD+ + CDP-4-dehydro-3-6-dideoxy-D-glucose in the cytosol. CDP 4 dehydro 6 deoxyglucose reductase, no gene assigned.
- H+ + NADH + CDP-4-dehydro-3-6-dideoxy-D-glucose → NAD+ + CDP-abequose in the cytosol. CDP abequose synthase, no gene assigned.
- CDP-abequose + Undecaprenyl diphosphate galactose-rhamnose-mannose → CDP + H+ + Undecaprenyl diphosphate galactose-rhamnose-mannose-abequose in the cytosol. Abequosyl transferase, no gene assigned.
- Acetyl-CoA + Undecaprenyl diphosphate galactose-rhamnose-mannose-abequose → CoA + Undecaprenyl diphosphate galactose-rhamnose-mannose-abequose-acetyl in the cytosol. O-antigen Acetyl-Transferase, no gene assigned.
- DTTP + D-Glucose 1-phosphate + H+ → DTDPglucose + Diphosphate in the cytosol. Glucose-1-phosphate thymidylyltransferase (EC 2.7.7.24), encoded by WP_047820830.1.
- DTDPglucose → DTDP-4-dehydro-6-deoxy-D-glucose + H2O in the cytosol. DTDPglucose 4,6-dehydratase (EC 4.2.1.46), encoded by WP_047820827.1.
- DTDP-4-dehydro-6-deoxy-D-glucose → DTDP-4-dehydro-6-deoxy-L-mannose in the cytosol. DTDP-4-dehydrorhamnose 3,5-epimerase (EC 5.1.3.13), encoded by WP_047820829.1.
- DTDP-4-dehydro-6-deoxy-L-mannose + H+ + NADPH → DTDP-L-rhamnose + NADP+ in the cytosol. DTDP-4-dehydrorhamnose reductase (EC 1.1.1.133), encoded by WP_047820828.1.
- DTDP-L-rhamnose + Undecaprenyl diphosphate galactose → DTDP + H+ + Undecaprenyl diphosphate galactose-rhamnose in the cytosol. Rhamnosyl transferase, no gene assigned.
- GDP-D-mannose + Undecaprenyl diphosphate galactose-rhamnose → GDP + H+ + Undecaprenyl diphosphate galactose-rhamnose-mannose in the cytosol. Mannosyl transferase, no gene assigned.
- D-Glucose 1-phosphate + H+ + UTP → Diphosphate + UDPglucose in the cytosol. UTP-glucose-1-phosphate uridylyltransferase (irreversible) (EC 2.7.7.9), encoded by WP_047819481.1 or WP_047820608.1.
- H2O + 2 NAD+ + UDPglucose → 3 H+ + 2 NADH + UDP-D-glucuronate in the cytosol. UDPglucose 6-dehydrogenase (EC 1.1.1.22), encoded by WP_047821839.1.
- D-Fructose 6-phosphate + L-Glutamine → D-Glucosamine 6-phosphate + L-Glutamate in the cytosol. Glutamine-fructose-6-phosphate transaminase (EC 2.6.1.16), encoded by WP_047819885.1.
- D-Glucosamine 1-phosphate ⇌ D-Glucosamine 6-phosphate in the cytosol. Phosphoglucosamine mutase (EC 5.4.2.10), encoded by WP_047823023.1.
- D-Glutamate ⇌ L-Glutamate in the cytosol. Glutamate racemase (EC 5.1.1.3), encoded by WP_047821086.1.
- H2O + 1D-myo-Inositol 1-phosphate → Myo-Inositol + Phosphate in the cytosol. Myo-inositol 1-phosphatase (EC 3.1.3.25), encoded by WP_047820385.1 or WP_047820419.1.
- H2O + Undecaprenyl diphosphate → H+ + Phosphate + Undecaprenyl phosphate in the cytosol. Undecaprenyl-diphosphatase, encoded by WP_047824387.1.
- 2 H+ + Undecaprenyl phosphate + UDPgalactose → UMP + Undecaprenyl diphosphate galactose in the cytosol. Undecaprenol-phosphate galactosephosphotransferase, no gene assigned.
- GDP-D-mannose + H2O → GMP + 2 H+ + D-Mannose 1-phosphate in the cytosol. GDP-mannose phyrophosphatase (EC 3.6.1.21), no gene assigned.
- GDP + H+ + D-Mannose 1-phosphate → GDP-D-mannose + Phosphate in the cytosol. Mannose-1-phosphate guanylyltransferase (GDP) (EC 2.7.7.22), encoded by WP_047820229.1 or WP_047823485.1.

Subsystem: Cell Envelope Biosynthesis